ergosterol biosynthesis II in Ectocarpus crouaniorum
Subsystem of 16bestgem Ectocarpus crouaniorum 2c MALE, a genome-scale metabolic model of Ectocarpus crouaniorum. It holds 3 reactions and 5 genes.

- fungisterol + 2 a ferrocytochrome b5 + dioxygen + 2 H+ → ergosta-5,7-dienol + 2 a ferricytochrome b5 + 2 H2O in the cytosol. RXN-13883, encoded by (E_crouaniorum_2c_M_contig5_14034_1) or (E_crouaniorum_2c_M_contig18_4009_1).
- 3 a reduced [NADPH-hemoprotein reductase] + 3 dioxygen + 4α, 14α-dimethyl ergosta-8,25(27)-dienol → 3 an oxidized [NADPH-hemoprotein reductase] + H+ + 4α-methyl ergosta-8,14,25(27)-trienol + formate + 4 H2O in the cytosol. RXN-20445, encoded by E_crouaniorum_2c_M_contig4_11615_1.
- 4α-methyl ergosta-8,14,25(27)-trienol + H+ + NADPH → 4α-methyl ergosta-8,25(27)-dienol + NADP+ in the cytosol. RXN-20446, encoded by (E_crouaniorum_2c_M_contig4_12105_1) or (E_crouaniorum_2c_M_contig51_14514_1).